N(7)-methylguanine-tRNA biosynthesis in Pikeienuella piscinae

Class: tRNA modification. Proteins placed by automatic annotation (unreviewed entries).

Member: tRNA (guanine(46)-N(7))-methyltransferase (EC 2.1.1.33). Genes: trmB (G5B40_18410, A0A7M3T5F9)
  guanosine(46) in tRNA + S-adenosyl-L-methionine = N(7)-methylguanosine(46) in tRNA + S-adenosyl-L-homocysteine [RHEA:42708]
